AMP biosynthesis via de novo pathway in Longispora fulva

Class: Purine metabolism. Proteins placed by automatic annotation (unreviewed entries).

Sub-pathway: AMP from IMP
Step 1 of 2: adenylosuccinate synthase (EC 6.3.4.4). Genes: purA (IW245_001030, A0A8J7GQ33), purA (IW245_005700, A0A8J7KMT2)
  IMP + L-aspartate + GTP = N(6)-(1,2-dicarboxyethyl)-AMP + GDP + phosphate + 2 H(+) [RHEA:15753]
Step 2 of 2: adenylosuccinate lyase (EC 4.3.2.2). Genes: IW245_005692 (A0A8J7GWX4)
  N(6)-(1,2-dicarboxyethyl)-AMP = fumarate + AMP [RHEA:16853]
  (2S)-2-[5-amino-1-(5-phospho-beta-D-ribosyl)imidazole-4-carboxamido]succinate = 5-amino-1-(5-phospho-beta-D-ribosyl)imidazole-4-carboxamide + fumarate [RHEA:23920]
